Arginine biosynthesis - Plasmodium adleri
KEGG pathway plag00220
Organism: Plasmodium adleri (Eukaryotes > Protists > Alveolates > Apicomplexans)
Projected from a reference pathway through KEGG orthologs, so not all of it need apply to this organism.
Class: Metabolism > Amino acid metabolism

## Reactions
* Ammonia => L-Glutamine. ATP + L-Glutamate + Ammonia <=> ADP + Orthophosphate + L-Glutamine (R00253, EC 6.3.1.2). Catalysed by glutamine synthetase: PADL01_0921600 (39741746).
* L-Arginine => L-Ornithine + Urea. L-Arginine + H2O <=> L-Ornithine + Urea (R00551, EC 3.5.3.1). Catalysed by arginase: PADL01_0905600 (39741586).
* L-Glutamate <=> Ammonia. L-Glutamate + NAD+ + H2O <=> 2-Oxoglutarate + Ammonia + NADH + H+ (R00243, EC 1.4.1.2). Catalysed by glutamate dehydrogenase: PADL01_0801400 (39741236).
* L-Glutamate <=> Ammonia. L-Glutamate + NADP+ + H2O <=> 2-Oxoglutarate + Ammonia + NADPH + H+ (R00248, EC 1.4.1.4). Catalysed by glutamate dehydrogenase (NADP+): PADL01_1416200 (39744103), PADL01_1430700 (39744245).
* 2-Oxoglutarate => L-Glutamate. L-Aspartate + 2-Oxoglutarate <=> Oxaloacetate + L-Glutamate (R00355, EC 2.6.1.1). Catalysed by aspartate aminotransferase, mitochondrial: PADL01_0203300 (39739709).
